# O-Antigen nucleotide sugar biosynthesis - Tardibacter chloracetimidivorans
KEGG pathway sphj00541
Organism: Tardibacter chloracetimidivorans (Prokaryotes > Bacteria > Alphaproteobacteria > Tardibacter)
Genes are placed on KEGG's reference pathway by orthology. The organism may not use every step.
Class: Metabolism > Glycan biosynthesis and metabolism

## GDP-L-Fuc biosynthesis, GDP-Man => GDP-L-Fuc (module M01016, complete in this genome)
(1) GDP-mannose => GDP-4-dehydro-6-deoxy-D-mannose. GDP-mannose <=> GDP-4-dehydro-6-deoxy-D-mannose + H2O (R00888, EC 4.2.1.47). Catalysed by GDPmannose 4,6-dehydratase: BSL82_16190.
(2) GDP-4-dehydro-6-deoxy-D-mannose => GDP-L-fucose. GDP-L-fucose + NADP+ <=> GDP-4-dehydro-6-deoxy-D-mannose + NADPH + H+ (R05692, EC 1.1.1.271). Catalysed by GDP-L-fucose synthase: BSL82_16105.

## CDP-Tyv biosynthesis, Glc-1P => CDP-Par => CDP-Tyv (module M01029, partly present)
(1) D-Glucose 1-phosphate <=> CDP-glucose. CTP + D-Glucose 1-phosphate <=> Diphosphate + CDP-glucose (R00956, EC 2.7.7.33). Catalysed by glucose-1-phosphate cytidylyltransferase: BSL82_03185.
(2) CDP-glucose => CDP-4-dehydro-6-deoxy-D-glucose. CDP-glucose <=> CDP-4-dehydro-6-deoxy-D-glucose + H2O (R02426, EC 4.2.1.45). Catalysed by CDP-glucose 4,6-dehydratase: BSL82_03190.
(3) CDP-4-dehydro-6-deoxy-D-glucose => CDP-4-dehydro-3,6-dideoxy-D-glucose. CDP-4-dehydro-3,6-dideoxy-D-glucose + NAD+ + H2O <=> CDP-4-dehydro-6-deoxy-D-glucose + NADH + H+ (R03391, EC 1.17.1.1). Catalysed by CDP-4-dehydro-6-deoxyglucose reductase, E1: BSL82_03195. Alternatively: CDP-4-dehydro-3,6-dideoxy-D-glucose + NADP+ + H2O <=> CDP-4-dehydro-6-deoxy-D-glucose + NADPH + H+ (R03392, EC 1.17.1.1). Catalysed by CDP-4-dehydro-6-deoxyglucose reductase, E1: BSL82_03195.
(4) CDP-4-dehydro-3,6-dideoxy-D-glucose => CDP-3,6-dideoxy-D-glucose. Reaction R04265. No gene is listed for this step.
(5) CDP-3,6-dideoxy-D-glucose <=> CDP-3,6-dideoxy-D-mannose (R04266, EC 5.1.3.10). Catalysed by CDP-paratose 2-epimerase: BSL82_06095.

## UDP-GalNAcA biosynthesis, UDP-GlcNAc => UDP-GalNAcA (module M01036, partly present)
(1) UDP-N-acetyl-alpha-D-glucosamine => UDP-N-acetyl-2-amino-2-deoxy-D-glucuronate. UDP-N-acetyl-alpha-D-glucosamine + 2 NAD+ + H2O <=> UDP-N-acetyl-2-amino-2-deoxy-D-glucuronate + 2 NADH + 2 H+ (R00421, EC 1.1.1.136). Catalysed by UDP-N-acetyl-D-glucosamine/UDP-N-acetyl-D-galactosamine dehydrogenase: BSL82_03215.
(2) UDP-N-acetyl-2-amino-2-deoxy-D-glucuronate <=> UDP-N-acetyl-D-galactosaminuronic acid. Reaction R08706. No gene is listed for this step.
(3) From the substrate of step 1: UDP-N-acetyl-alpha-D-glucosamine => UDP-N-acetyl-D-galactosamine. Reaction R00418. No gene is listed for this step.
(4) UDP-N-acetyl-D-galactosamine => UDP-N-acetyl-D-galactosaminuronic acid. UDP-N-acetyl-D-galactosamine + 2 NAD+ + H2O <=> UDP-N-acetyl-D-galactosaminuronic acid + 2 NADH + 2 H+ (R06894, EC 1.1.1.-). Catalysed by UDP-N-acetyl-D-glucosamine/UDP-N-acetyl-D-galactosamine dehydrogenase: BSL82_03215.

## Further reactions
* UDP-glucose => UDP-glucuronate. UDP-glucose + H2O + 2 NAD+ <=> UDP-glucuronate + 2 NADH + 2 H+ (R00286, EC 1.1.1.22). Catalysed by UDPglucose 6-dehydrogenase: BSL82_01090.
* UDP-N-acetyl-alpha-D-glucosamine <=> UDP-N-acetyl-D-mannosamine (R00420, EC 5.1.3.14). Catalysed by UDP-N-acetylglucosamine 2-epimerase (non-hydrolysing): BSL82_14425.
* D-Glucose 1-phosphate <=> UDP-glucose. UTP + D-Glucose 1-phosphate <=> Diphosphate + UDP-glucose (R00289, EC 2.7.7.9). Catalysed by UTP--glucose-1-phosphate uridylyltransferase: BSL82_12450.
* N-Acetyl-alpha-D-glucosamine 1-phosphate => UDP-N-acetyl-alpha-D-glucosamine. UTP + N-Acetyl-alpha-D-glucosamine 1-phosphate <=> Diphosphate + UDP-N-acetyl-alpha-D-glucosamine (R00416, EC 2.7.7.23). Catalysed by bifunctional UDP-N-acetylglucosamine pyrophosphorylase / glucosamine-1-phosphate N-acetyltransferase: BSL82_02575.

## Other genes on the map
* BSL82_16150: NAD-dependent epimerase [K01784; EC 5.1.3.2]
* BSL82_03205: hypothetical protein [K01784; EC 5.1.3.2]
* BSL82_03220: protein CapI [K08679; EC 5.1.3.6]
* BSL82_03235: phosphoheptose isomerase [K01809; EC 5.3.1.8]

## Modules complete in this genome
* GDP-L-Fuc biosynthesis, GDP-Man => GDP-L-Fuc (M01016)
